A KEGG organism pathway
Organism: Bacteroides zoogleoformans (Prokaryotes > Bacteria > Bacteroidota > Bacteroides)
Projected from a reference pathway through KEGG orthologs, so not all of it need apply to this organism.

Reaction sequence 1:
Step 1: D-Fructose 6-phosphate <=> D-Mannose 6-phosphate. D-Mannose 6-phosphate <=> D-Fructose 6-phosphate (R00772, EC 5.3.1.8). Catalysed by mannose-6-phosphate isomerase: C4H11_00940.
Step 2: D-Mannose 6-phosphate <=> D-Mannose 1-phosphate (R01818, EC 5.4.2.8). Catalysed by phosphomannomutase: glmM (C4H11_10195).
Step 3: D-Mannose 1-phosphate => GDP-mannose. GTP + D-Mannose 1-phosphate <=> Diphosphate + GDP-mannose (R00885, EC 2.7.7.13). Catalysed by mannose-1-phosphate guanylyltransferase: C4H11_06540.

Reaction sequence 2:
Step 1: GDP-mannose => GDP-4-dehydro-6-deoxy-D-mannose. GDP-mannose <=> GDP-4-dehydro-6-deoxy-D-mannose + H2O (R00888, EC 4.2.1.47). Catalysed by GDPmannose 4,6-dehydratase: gmd (C4H11_01135).
Step 2: GDP-4-dehydro-6-deoxy-D-mannose => GDP-L-fucose. GDP-L-fucose + NADP+ <=> GDP-4-dehydro-6-deoxy-D-mannose + NADPH + H+ (R05692, EC 1.1.1.271). Catalysed by GDP-L-fucose synthase: C4H11_01130.

Further reactions:
* D-Fructose => D-Fructose 6-phosphate. ATP + D-Fructose <=> ADP + D-Fructose 6-phosphate (R00760, EC 2.7.1.4). Catalysed by fructokinase: C4H11_04880, C4H11_05065, C4H11_07635.
* D-Fructose 6-phosphate => D-Fructose 1,6-bisphosphate. ATP + D-Fructose 6-phosphate <=> ADP + D-Fructose 1,6-bisphosphate (R00756, EC 2.7.1.11). Catalysed by 6-phosphofructokinase 1: pfkA (C4H11_05445); ATP-dependent phosphofructokinase / diphosphate-dependent phosphofructokinase: C4H11_07965.
* D-Fructose 6-phosphate <=> D-Fructose 1,6-bisphosphate. Diphosphate + D-Fructose 6-phosphate <=> Orthophosphate + D-Fructose 1,6-bisphosphate (R00764, EC 2.7.1.90). Catalysed by diphosphate-dependent phosphofructokinase: C4H11_11080; ATP-dependent phosphofructokinase / diphosphate-dependent phosphofructokinase: C4H11_07965.
* D-Fructose 1,6-bisphosphate <=> D-Glyceraldehyde 3-phosphate. D-Fructose 1,6-bisphosphate <=> Glycerone phosphate + D-Glyceraldehyde 3-phosphate (R01068, EC 4.1.2.13). Catalysed by fructose-bisphosphate aldolase, class II: fba (C4H11_04585).
* D-Glyceraldehyde 3-phosphate <=> Glycerone phosphate (R01015, EC 5.3.1.1). Catalysed by triosephosphate isomerase (TIM): C4H11_12680.
* D-Fructose 1-phosphate <=> Glycerone phosphate + D-Glyceraldehyde (R02568, EC 4.1.2.13). Catalysed by fructose-bisphosphate aldolase, class II: fba.
* 1,4-beta-D-Mannan => D-Mannose. 1,4-beta-D-Mannan + (n-1) H2O <=> n D-Mannose (R01332, EC 3.2.1.78). Catalysed by mannan endo-1,4-beta-mannosidase: C4H11_10940.
* Fructan => D-Fructose. Fructan(n+1) + H2O <=> D-Fructose + Fructan(n) (R00879, EC 3.2.1.80). Catalysed by fructan beta-fructosidase: C4H11_05075.
* alpha-D-Glucose <=> D-Fructose (R00878, EC 5.3.1.5). Catalysed by xylose isomerase: xylA (C4H11_11325).
* D-Allose 6-phosphate <=> D-Allulose 6-phosphate (R09030, EC 5.3.1.6). Catalysed by ribose 5-phosphate isomerase B: rpiB (C4H11_02850).

This pathway is Fructose and mannose metabolism - Bacteroides zoogleoformans.
KEGG pathway bzg00051
Class: Metabolism > Carbohydrate metabolism

Modules complete in this genome:
* GDP-L-Fuc biosynthesis, GDP-Man => GDP-L-Fuc (M01016)
* GDP-Man biosynthesis, Fru-6P => GDP-Man (M01000)
